Organism: Cenchrus purpureus
Source: MapMan bin assignment (PLAZA 5.0)

Genes assigned to this bin (2):
- GWHGAORA047345
- GWHGAORA008936

MapMan bin: Coenzyme metabolism > NAD/NADP biosynthesis > NAD synthase
Identifier: 7.9.4
Parent bin: Coenzyme metabolism > NAD/NADP biosynthesis
